Tetrahydrofolate interconversion in Bythopirellula goksoeyrii

Class: One-carbon metabolism. Proteins placed by automatic annotation (unreviewed entries).

Member: glycine hydroxymethyltransferase (EC 2.1.2.1). Genes: glyA (Pr1d_48220, A0A5B9QK99)
  (6R)-5,10-methylene-5,6,7,8-tetrahydrofolate + glycine + H2O = (6S)-5,6,7,8-tetrahydrofolate + L-serine [RHEA:15481]
Member: methylenetetrahydrofolate reductase (NADH) (EC 1.5.1.54); methylenetetrahydrofolate reductase [NAD(P)H] (EC 1.5.1.20). Genes: metF (Pr1d_44640, A0A5B9QDY5)
  (6S)-5-methyl-5,6,7,8-tetrahydrofolate + NAD(+) = (6R)-5,10-methylene-5,6,7,8-tetrahydrofolate + NADH + H(+) [RHEA:19821]
Member: methenyltetrahydrofolate cyclohydrolase (EC 3.5.4.9); methylenetetrahydrofolate dehydrogenase (NADP(+)) (EC 1.5.1.5). Genes: folD (Pr1d_04940, A0A5B9QG35)
  (6R)-5,10-methenyltetrahydrofolate + H2O = (6R)-10-formyltetrahydrofolate + H(+) [RHEA:23700]
  (6R)-5,10-methylene-5,6,7,8-tetrahydrofolate + NADP(+) = (6R)-5,10-methenyltetrahydrofolate + NADPH [RHEA:22812]
